Acinetobacter baumannii AB5075-UW

Carbohydrate-active enzymes of this genome, by CAZy family (locus or protein name [GenBank protein]).
Taxonomy ID: 470
Lineage: cellular organisms; Bacteria; Pseudomonadati; Pseudomonadota; Gammaproteobacteria; Moraxellales; Moraxellaceae; Acinetobacter; Acinetobacter calcoaceticus/baumannii complex
Glycoside Hydrolases (GH) in 18 proteins; GlycosylTransferases (GT) in 21 proteins; Carbohydrate Esterases (CE) in 3 proteins; Carbohydrate-Binding Modules (CBM) in 5 proteins

GH3
  ABUW_3386 (NagZ) [AKA33082.1]
GH23
  ABUW_0928 [AKA30685.1]
  ABUW_3708 [AKA33388.1]
  ABUW_4095 [AKA33652.1]
  ABUW_0925 [AKA30682.1]
  ABUW_4116 [AKA33673.1]
  ABUW_0465 [AKA30247.1]
GH23+CBM50+CBM50+CBM50+CBM50+CBM50+CBM50+CBM50+CBM50
  ABUW_2840 [AKA32555.1]
GH24
  ABUW_1326 [AKA31074.1]
GH25
  ABUW_3698 [AKA33378.1]
GH103
  ABUW_1243 (MltB) [AKA30991.1]
  ABUW_3883 [AKA33548.1]
GH108
  ABUW_1440 [AKA31184.1]
  ABUW_2692 [AKA32410.1]
  ABUW_0810 [AKA30571.1]
GHnc
  ABUW_1023 [AKA30777.1]
  ABUW_1242 (RlpA) [AKA30990.1]
GT2
  ABUW_0963 [AKA30717.1]
  ABUW_1064 [AKA30817.1]
  ABUW_1470 [AKA31210.1]
  ABUW_0591 [AKA30361.1]
  ABUW_1559 (PgaC) [AKA31297.1]
  ABUW_2959 [AKA32673.1]
GT4
  ABUW_3824 [AKA33494.1]
  ABUW_3448 [AKA33144.1]
  ABUW_3384 [AKA33080.1]
  ABUW_0592 [AKA30362.1]
GT19
  ABUW_2164 (LpxB) [AKA31892.1]
GT20
  ABUW_3123 (OtsA) [AKA32830.1]
GT25
  ABUW_0594 [AKA30364.1]
GT28
  ABUW_0146 (MurG) [AKA29941.1]
GT30
  ABUW_0171 (KdtA) [AKA29966.1]
GT32
  ABUW_0596 [AKA30366.1]
GT51
  ABUW_0289 [AKA30075.1]
  ABUW_2908 (MtgA) [AKA32622.1]
  ABUW_1358 [AKA31103.1]
GT119
  ABUW_1244 (MrdB) [AKA30992.1]
  ABUW_3629 (FtsW) [AKA33314.1]
CE4
  ABUW_0132 [AKA29927.1]
CE4+GH153
  ABUW_2960 [AKA32674.1]
CE11
  ABUW_0152 (LpxC) [AKA29947.1]
CBM50
  ABUW_3106 [AKA32813.1]
  ABUW_0117 [AKA29912.1]
  ABUW_3722 [AKA33397.1]
  ABUW_1131 (NlpD) [AKA30883.1]